Organism: Secale cereale
Source: MapMan bin assignment (PLAZA 5.0)

Component RAD3/XPD (1):
GWHGASIY001092

Component SSL1 (1):
GWHGASIY009536

Component SSL2/XPB (1):
GWHGASIY015674

Component TFB1 (2):
GWHGASIY005813, GWHGASIY017170

Component TFB2 (3):
GWHGASIY011969, GWHGASIY021917, GWHGASIY011971

Component TFB4 (1):
GWHGASIY030767

Component TFB5 (1):
GWHGASIY033246

MapMan bin: RNA biosynthesis > RNA polymerase II-dependent transcription > transcription initiation > TFIIh basal transcription factor complex > core module
Identifier: 15.3.3.5.1
Parent bin: RNA biosynthesis > RNA polymerase II-dependent transcription > transcription initiation > TFIIh basal transcription factor complex
Child terms with annotated genes: RNA biosynthesis > RNA polymerase II-dependent transcription > transcription initiation > TFIIh basal transcription factor complex > core module > component RAD3/XPD (1); RNA biosynthesis > RNA polymerase II-dependent transcription > transcription initiation > TFIIh basal transcription factor complex > core module > component SSL1 (1); RNA biosynthesis > RNA polymerase II-dependent transcription > transcription initiation > TFIIh basal transcription factor complex > core module > component SSL2/XPB (1); RNA biosynthesis > RNA polymerase II-dependent transcription > transcription initiation > TFIIh basal transcription factor complex > core module > component TFB1 (2); RNA biosynthesis > RNA polymerase II-dependent transcription > transcription initiation > TFIIh basal transcription factor complex > core module > component TFB2 (3); RNA biosynthesis > RNA polymerase II-dependent transcription > transcription initiation > TFIIh basal transcription factor complex > core module > component TFB4 (1); RNA biosynthesis > RNA polymerase II-dependent transcription > transcription initiation > TFIIh basal transcription factor complex > core module > component TFB5 (1)
